LPS core biosynthesis in Marinirhabdus gelatinilytica

Class: Bacterial outer membrane biogenesis. Proteins placed by automatic annotation (unreviewed entries).

Member: lipid IVA 3-deoxy-D-manno-octulosonic acid transferase (EC 2.4.99.12). Genes: C8D94_10675 (A0A370Q671)
  lipid IVA (E. coli) + CMP-3-deoxy-beta-D-manno-octulosonate = alpha-Kdo-(2->6)-lipid IVA (E. coli) + CMP + H(+) [RHEA:28066]
